Organism: Mus musculus
Source: Rat Genome Database disease ontology annotations
Evidence codes: ISO sequence orthology

Genes annotated directly (1):
- Tpm2 (tropomyosin 2, beta): ISO from CTD; ISO from OMIM; ISO from ClinVar PMID:11738357

Disease: congenital myopathy 23
A congenital myopathy that has material basis in heterozygous mutation in the TPM2 gene on chromosome 9p13.
Identifier: DOID:0110932
Synonyms: CAP myopathy, TPM2-related; CMYO23; NEM4; nemaline myopathy 4; nemaline myopathy 4, autosomal dominant; nemaline myopathy caused by mutation in the tropomyosin 2 gene
Parent terms: is a autosomal dominant disease; is a congenital myopathy
